Organism: Beta vulgaris subsp. vulgaris
Source: MapMan bin assignment (MapMan store resource 534)

Biosynthesis (44):
bv1_000300_xgug, bv1_003030_ejss, bv1_003750_ujgj, bv1_005830_tcsw, bv1_007060_zaxs, bv1_015080_kmst, bv1_021710_dhqz, bv2_028270_dkfz, bv2_040500_uums, bv2_041650_xtnr, bv2_044190_yjkg, bv2_044200_qhpe, bv3_048610_jnca, bv3_049650_squo, bv3_049660_oudd, bv3_051950_hhqo, bv3_056990_ytgu, bv3_059330_zswh, bv3_062890_zepg, bv3_063740_scwo, bv4_075810_tohr, bv4_079070_mntc, bv4_080500_oxhq, bv4_084270_ytmx, bv5_098650_jgmg,
bv5_125490_ifwj, bv6_135490_ioyj, bv6_140010_nnez, bv6_143810_xeix, bv6_148700_wcrq, bv6_150860_qdxk, bv7_165460_dguw, bv7_167010_qprw, bv7_177630_tcya, bv7_179260_jgzz, bv8_183940_mzah, bv8_194250_uiqm, bv9_203790_nizr, bv9_214000_tfzd, bv9_217710_ekjp, bv9_217730_aixa, bv9_222670_gytt, bv_004270_cpwt, bv_012620_edhs

Degradation (28):
bv1_001430_nmiw bv1_012260_ektd bv2_023740_cahz bv2_023760_mqjd bv2_040840_pssr bv3_058780_fqme bv3_059200_pzry bv3_068150_jkis bv4_074530_mnqt bv4_089170_ekuu bv4_096150_cgjw bv5_102860_iscd bv5_106580_nnkf bv5_119660_pzow bv5_125150_kppp bv5_127150_wkgm bv6_127370_cwir bv6_135450_eidi bv6_155460_rmjw bv7_169440_pnxy bv7_169460_ujyx bv7_172040_qpor bv7_172050_sdpx bv7_172070_drpr bv7_172080_dkdu
bv8_184830_ufws bv8_191080_zfdo bv9_224200_hxwd

3,5-bisphosphate signalling (8):
bv1_000560_nkif, bv1_001430_nmiw, bv6_144800_krna, bv6_155400_qrdz, bv7_162650_koih, bv7_168220_tqgd, bv7_169170_zoac, bv8_191130_hyzn

MapMan bin: Multi-process regulation > phosphatidylinositol and inositol phosphate system
Identifier: 27.6
Parent bin: Multi-process regulation
Child terms with annotated genes: Multi-process regulation > phosphatidylinositol and inositol phosphate system > biosynthesis (44); Multi-process regulation > phosphatidylinositol and inositol phosphate system > degradation (28); Multi-process regulation > phosphatidylinositol and inositol phosphate system > phosphatidylinositol 3,5-bisphosphate signalling (8)
